A KEGG organism pathway
Organism: Ursus arctos (brown bear) (Eukaryotes > Animals > Mammals > Carnivora)
Derived from the reference map by orthology, which does not show that the pathway is active here.

Interactions and regulation (reference wiring, genes placed by orthology)
EGF activates EGFR, the complex of ERBB2 + EGFR and the complex of EGFR + ERBB3.
The complex of ERBB2 + EGFR activates JAK1/JAK2, SRC, GAB1, PLCG1/PLCG2 and SHC1 group (SHC1, SHC2, SHC3, SHC4).
SRC activates STAT3 by phosphorylation.
JAK1/JAK2 activates STAT3 by phosphorylation.
STAT3 binds STAT3.
GAB1 activates PIK3CB group (PIK3CB, PIK3CA, PIK3CD, PIK3R3, PIK3R1, PIK3R2).
PIK3CB group activates Phosphatidylinositol-3,4,5-trisphosphate.
Phosphatidylinositol-3,4,5-trisphosphate activates AKT2/AKT3/AKT1.
AKT2/AKT3/AKT1 activates MTOR by phosphorylation.
AKT2/AKT3/AKT1 inhibits BAD, GSK3B and FOXO3 by phosphorylation.
FOXO3 induces expression of BCL2L11.
MTOR activates RPS6KB2/RPS6KB1 by phosphorylation.
MTOR inhibits EIF4EBP1 by phosphorylation.
RPS6KB2/RPS6KB1 activates RPS6 group (RPS6, 113245065 [RP-S6e], 113247514 [RP-S6e], 113267539 [RP-S6e]).
EIF4EBP1 inhibits EIF4E2/EIF4E/EIF4E1B.
SHC1 group activates GRB2.
GRB2 activates SOS1/SOS2.
SOS1/SOS2 activates HRAS group (HRAS, KRAS, NRAS, 113257418 [HRAS]).
HRAS group activates BRAF/RAF1/ARAF.
BRAF/RAF1/ARAF activates MAP2K1/MAP2K2 by phosphorylation.
MAP2K1/MAP2K2 activates MAPK1/MAPK3 by phosphorylation.
MAPK1/MAPK3 inhibits BCL2L11 by phosphorylation.
BCL2L11 activates BAX.
BCL2L11 inhibits BCL2L1 and BCL2.
BCL2L1 inhibits BAX.
BCL2 inhibits BAX.
PLCG1/PLCG2 activates Diacylglycerol.
Diacylglycerol activates PRKCA/PRKCB/PRKCG.
PRKCA/PRKCB/PRKCG indirectly activates BRAF/RAF1/ARAF.
EGFR activates JAK1/JAK2, SRC, GAB1, PLCG1/PLCG2 and SHC1 group.
The complex of EGFR + ERBB3 activates JAK1/JAK2, SRC, GAB1, PLCG1/PLCG2 and SHC1 group.
TGFA activates EGFR, the complex of ERBB2 + EGFR and the complex of EGFR + ERBB3.
Gefitinib (JP19/USAN/INN) inhibits EGFR (this link is lost in the disease state).
Erlotinib (INN) inhibits EGFR (this link is lost in the disease state).
NRG1/NRG2 activates the complex of EGFR + ERBB3 and the complex of ERBB3 + ERBB2.
The complex of ERBB3 + ERBB2 activates JAK1/JAK2, SRC, GAB1, PLCG1/PLCG2 and SHC1 group.
PTEN inhibits Phosphatidylinositol-3,4,5-trisphosphate (this link is lost in the disease state).
HGF activates the complex of MET + ERBB3 and MET.
MET activates ERBB3 by phosphorylation.
MET activates JAK1/JAK2, SRC, GAB1, PLCG1/PLCG2 and SHC1 group.
The complex of MET + ERBB3 activates JAK1/JAK2, SRC, GAB1, PLCG1/PLCG2 and SHC1 group.
IGF1 activates IGF1R.
IGF1R activates JAK1/JAK2, SRC, GAB1, PLCG1/PLCG2 and SHC1 group.
VEGFA activates KDR.
KDR activates JAK1/JAK2, SRC, GAB1, PLCG1/PLCG2 and SHC1 group.
PDGFA group (PDGFA, PDGFB, PDGFC, PDGFD, 113248512 [PDGFA]) activates PDGFRA/PDGFRB.
PDGFRA/PDGFRB activates JAK1/JAK2, SRC, GAB1, PLCG1/PLCG2 and SHC1 group.
NF1 inhibits HRAS group (this link is lost in the disease state).
FGF2 activates FGFR2/FGFR3.
FGFR2/FGFR3 activates JAK1/JAK2, SRC, GAB1, PLCG1/PLCG2 and SHC1 group.
GAS6 activates AXL.
AXL activates JAK1/JAK2, SRC, GAB1, PLCG1/PLCG2 and SHC1 group.
IL6 activates IL6R.
IL6R activates JAK1/JAK2, SRC, GAB1, PLCG1/PLCG2 and SHC1 group.

Genes
PIK3CB (113253989): phosphatidylinositol 4,5-bisphosphate 3-kinase catalytic subunit beta isoform isoform X1 [K00922; EC 2.7.1.153]
PIK3CA (113254799): phosphatidylinositol 4,5-bisphosphate 3-kinase catalytic subunit alpha isoform [K00922; EC 2.7.1.153]
PIK3CD (113270537): phosphatidylinositol 4,5-bisphosphate 3-kinase catalytic subunit delta isoform isoform X1 [K00922; EC 2.7.1.153]
PTEN (113258976): phosphatidylinositol 3,4,5-trisphosphate 3-phosphatase and dual-specificity protein phosphatase PTEN isoform X1 [K01110; EC 3.1.3.16, 3.1.3.48, 3.1.3.67]
PLCG1 (113258609): 1-phosphatidylinositol 4,5-bisphosphate phosphodiesterase gamma-1 isoform X1 [K01116; EC 3.1.4.11]
BAD (113244178): bcl2-associated agonist of cell death [K02158]
BAX (113243322): apoptosis regulator BAX isoform X1 [K02159]
BCL2 (113253490): apoptosis regulator Bcl-2 isoform X3 [K02161]
PIK3R3 (113254730): phosphatidylinositol 3-kinase regulatory subunit gamma isoform X2 [K02649]
PIK3R1 (113255266): phosphatidylinositol 3-kinase regulatory subunit alpha isoform X1 [K02649]
PIK3R2 (113256705): phosphatidylinositol 3-kinase regulatory subunit beta [K02649]
PRKCA (113265250): protein kinase C alpha type isoform X2 [K02677; EC 2.7.11.13]
113257418: GTPase HRas-like [K02833]
HRAS (125282300): GTPase HRas isoform X1 [K02833]
113245065: small subunit ribosomal protein S6e [K02991]
113247514: small subunit ribosomal protein S6e [K02991]
RPS6 (113260592): 40S ribosomal protein S6 [K02991]
113267539: small subunit ribosomal protein S6e [K02991]
GSK3B (113251972): glycogen synthase kinase-3 beta isoform X1 [K03083; EC 2.7.11.26]
SOS1 (113241630): LOW QUALITY PROTEIN: son of sevenless homolog 1 [K03099]
SOS2 (113266205): son of sevenless homolog 2 isoform X1 [K03099]
EIF4E2 (113250342): eukaryotic translation initiation factor 4E type 2 isoform X2 [K03259]
EIF4E (113263123): eukaryotic translation initiation factor 4E [K03259]
EIF4E1B (113263893): eukaryotic translation initiation factor 4E type 1B [K03259]
EGF (113255562): pro-epidermal growth factor isoform X1 [K04357]
113248512: platelet-derived growth factor subunit A isoform X1 [K04359]
PDGFA (113248525): platelet-derived growth factor subunit A isoform X1 [K04359]
EGFR (113257444): epidermal growth factor receptor isoform X1 [K04361; EC 2.7.10.1]
PDGFRA (113262493): platelet-derived growth factor receptor alpha isoform X1 [K04363; EC 2.7.10.1]
GRB2 (113244637): growth factor receptor-bound protein 2 [K04364]
BRAF (113265167): serine/threonine-protein kinase B-raf isoform X1 [K04365; EC 2.7.11.1]
RAF1 (113257190): RAF proto-oncogene serine/threonine-protein kinase isoform X2 [K04366; EC 2.7.11.1]
MAP2K1 (113240885): dual specificity mitogen-activated protein kinase kinase 1 isoform X1 [K04368; EC 2.7.12.2]
MAP2K2 (113242822): dual specificity mitogen-activated protein kinase kinase 2 [K04369; EC 2.7.12.2]
MAPK1 (113247020): mitogen-activated protein kinase 1 [K04371; EC 2.7.11.24]
MAPK3 (113267646): LOW QUALITY PROTEIN: mitogen-activated protein kinase 3 [K04371; EC 2.7.11.24]
JAK2 (113270160): tyrosine-protein kinase JAK2 isoform X1 [K04447; EC 2.7.10.2]
AKT2 (113243572): RAC-beta serine/threonine-protein kinase isoform X2 [K04456; EC 2.7.11.1]
AKT3 (113262966): RAC-gamma serine/threonine-protein kinase isoform X1 [K04456; EC 2.7.11.1]
AKT1 (113267192): RAC-alpha serine/threonine-protein kinase isoform X1 [K04456; EC 2.7.11.1]
BCL2L1 (113258461): bcl-2-like protein 1 [K04570]
RPS6KB2 (113244028): ribosomal protein S6 kinase beta-2 [K04688; EC 2.7.11.1]
RPS6KB1 (113268897): ribosomal protein S6 kinase beta-1 isoform X1 [K04688; EC 2.7.11.1]
STAT3 (113265422): signal transducer and activator of transcription 3 isoform X1 [K04692]
IL6R (113245310): interleukin-6 receptor subunit alpha [K05055]
ERBB2 (113265512): receptor tyrosine-protein kinase erbB-2 isoform X1 [K05083; EC 2.7.10.1]
ERBB3 (113256440): receptor tyrosine-protein kinase erbB-3 [K05084; EC 2.7.10.1]
IGF1R (113263646): insulin-like growth factor 1 receptor [K05087; EC 2.7.10.1]
PDGFRB (113263944): platelet-derived growth factor receptor beta isoform X1 [K05089; EC 2.7.10.1]
FGFR2 (113252011): fibroblast growth factor receptor 2 isoform X1 [K05093; EC 2.7.10.1]
FGFR3 (113245744): fibroblast growth factor receptor 3 isoform X1 [K05094; EC 2.7.10.1]
KDR (113262503): vascular endothelial growth factor receptor 2 isoform X1 [K05098; EC 2.7.10.1]
MET (113263211): hepatocyte growth factor receptor [K05099; EC 2.7.10.1]
AXL (113243543): tyrosine-protein kinase receptor UFO [K05115; EC 2.7.10.1]
IL6 (113261280): interleukin-6 [K05405]
VEGFA (113261040): LOW QUALITY PROTEIN: vascular endothelial growth factor A [K05448]
PDGFC (113255787): platelet-derived growth factor C isoform X1 [K05450]
PDGFD (113260127): platelet-derived growth factor D isoform X1 [K05450]
NRG1 (113262140): neuregulin 1 [K05455]
NRG2 (113261814): neuregulin 2 [K05456]
IGF1 (113256079): insulin-like growth factor I isoform X1 [K05459]
HGF (113259246): hepatocyte growth factor isoform X1 [K05460]
GAS6 (113247573): growth arrest-specific 6 [K05464]
SRC (113258578): proto-oncogene tyrosine-protein kinase Src [K05704; EC 2.7.10.2]
PLCG2 (113252535): 1-phosphatidylinositol 4,5-bisphosphate phosphodiesterase gamma-2 isoform X1 [K05859; EC 3.1.4.11]
SHC1 (113245295): SHC-transforming protein 1 isoform X1 [K06279]
MTOR (113270510): serine/threonine-protein kinase mTOR [K07203; EC 2.7.11.1]
EIF4EBP1 (113262099): eukaryotic translation initiation factor 4E-binding protein 1 [K07205]
KRAS (113257792): GTPase KRas isoform X1 [K07827]
NRAS (113244394): GTPase NRas isoform X2 [K07828]
NF1 (113269007): neurofibromin 1 [K08052]
TGFA (113268295): protransforming growth factor alpha isoform X1 [K08774]
ARAF (113265980): serine/threonine-protein kinase A-Raf [K08845; EC 2.7.11.1]
FOXO3 (113264764): forkhead box protein O3 isoform X1 [K09408]
GAB1 (113255714): GRB2-associated-binding protein 1 isoform X1 [K09593]
JAK1 (113254577): tyrosine-protein kinase JAK1 [K11217; EC 2.7.10.2]
BCL2L11 (113242278): bcl-2-like protein 11 isoform X3 [K16341]
PDGFB (113241764): platelet-derived growth factor subunit B isoform X1 [K17386]
SHC2 (113242690): SHC-transforming protein 2 isoform X1 [K17447]
SHC3 (113270120): SHC-transforming protein 3 [K17448]
SHC4 (113269597): SHC-transforming protein 4 [K17449]
FGF2 (113255677): LOW QUALITY PROTEIN: fibroblast growth factor 2 [K18497]
PRKCB (113267584): protein kinase C beta type isoform X1 [K19662; EC 2.7.11.13]
PRKCG (113247385): protein kinase C gamma type [K19663; EC 2.7.11.13]

This pathway is EGFR tyrosine kinase inhibitor resistance - Ursus arctos (brown bear).
KEGG pathway uah01521
Class: Human Diseases > Drug resistance: antineoplastic
